Glutathione biosynthesis in Roseovarius gaetbuli

Class: Sulfur metabolism. Proteins placed by automatic annotation (unreviewed entries).

Sub-pathway: glutathione from L-cysteine and L-glutamate
Step 2 of 2: glutathione synthase (EC 6.3.2.3). Genes: gshB (ROG8370_03811, A0A1X7ACG6)
  gamma-L-glutamyl-L-cysteine + glycine + ATP = glutathione + ADP + phosphate + H(+) [RHEA:13557]
